Pyruvate metabolism in Fibrisoma limi BUZ 3
Subsystem of EMBL GEMs Fibrisoma limi BUZ 3, a genome-scale metabolic model of Fibrisoma limi BUZ 3. It holds 10 reactions and 12 genes.
The model file names no subsystems; reactions are grouped by the subsystem or pathway that their identifiers have in BiGG, VMH, KEGG or MetaCyc, so a group may be only a fragment of its pathway.

1. Acetate kinase, EC 2.7.2.15
   Acetate + ATP ⇌ Acetyl phosphate + ADP  (cytosol)
   Genes: WP_009280649.1

2. Phosphotransacetylase, EC 2.3.1.8
   Acetyl-CoA + Phosphate ⇌ Acetyl phosphate + CoA  (cytosol)
   Genes: WP_009280650.1

3. Acetyl-CoA synthetase, EC 6.2.1.1
   Acetate + ATP + CoA → Acetyl-CoA + AMP + Diphosphate  (cytosol)
   Genes: WP_009280093.1 or WP_009280914.1

4. (S)-Malate:(acceptor) oxidoreductase, EC 1.1.5.4
   FAD + L-Malate → FADH2 + Oxaloacetate  (cytosol)
   Genes: WP_009282678.1

5. Oxaloacetate decarboxylase, EC 4.1.1.3
   H+ + Oxaloacetate → CO2 + Pyruvate  (cytosol)
   Genes: WP_009280742.1

6. D-lactate dehydrogenase, EC 1.1.1.28
   D-Lactate + NAD+ ⇌ H+ + NADH + Pyruvate  (cytosol)
   Genes: WP_009281223.1

7. Pyruvate flavodoxin oxidoreductase, EC 1.2.7.-, 1.2.7.1
   CoA + H+ + Pyruvate + Flavodoxin (oxidized) - obsolete → Acetyl-CoA + CO2 + Flavodoxin (reduced) - obsolete  (cytosol)
   Genes: WP_040005304.1 and WP_040005398.1

8. D-Lactaldehyde NAD+ oxidoreductase (glutathione-formylating)
   Reduced glutathione + D-Lactaldehyde + NAD+ ⇌ H+ + (R)-S-Lactoylglutathione + NADH  (cytosol)
   Genes: WP_009280747.1 or WP_009284583.1

9. Alcohol dehydrogenase  reverse rxn  acetaldehyde   ethanol, EC 1.1.1.71
   Acetaldehyde + H+ + NADH → Ethanol + NAD+  (cytosol)
   Genes: WP_085950555.1

10. Alcohol dehydrogenase (ethanol), EC 1.1.1.71
   Ethanol + NAD+ ⇌ Acetaldehyde + H+ + NADH  (cytosol)
   Genes: WP_009280747.1 or WP_085950555.1

Genes: WP_009280649.1, WP_009280093.1, WP_009280914.1, WP_085950555.1, WP_009280747.1, WP_009282678.1, WP_009284583.1, WP_009281223.1, WP_009280742.1, WP_040005304.1, WP_040005398.1, WP_009280650.1